Purine nucleoside salvage in Actinoplanes octamycinicus

Class: Purine metabolism. Proteins placed by automatic annotation (unreviewed entries).

Member: purine-nucleoside phosphorylase (EC 2.4.2.1). Genes: BJY16_002627 (A0A7W7GVM8)
  a purine D-ribonucleoside + phosphate = a purine nucleobase + alpha-D-ribose 1-phosphate [RHEA:19805]
